L-proline biosynthesis in Lacunisphaera limnophila

Class: Amino-acid biosynthesis. Proteins placed by automatic annotation (unreviewed entries).

Sub-pathway: L-glutamate 5-semialdehyde from L-glutamate
Step 1 of 2: glutamate 5-kinase (EC 2.7.2.11). Genes: proB (Verru16b_03464, A0A1D8AZP3)
  L-glutamate + ATP = L-glutamyl 5-phosphate + ADP [RHEA:14877]
Step 2 of 2: glutamate-5-semialdehyde dehydrogenase (EC 1.2.1.41). Genes: proA (Verru16b_03465, A0A1D8AZR1)
  L-glutamate 5-semialdehyde + phosphate + NADP(+) = L-glutamyl 5-phosphate + NADPH + H(+) [RHEA:19541]

Sub-pathway: L-proline from L-glutamate 5-semialdehyde
Step 1 of 1: pyrroline-5-carboxylate reductase (EC 1.5.1.2). Genes: proC (Verru16b_02560, A0A1D8AX65)
  L-proline + NADP(+) = (S)-1-pyrroline-5-carboxylate + NADPH + 2 H(+) [RHEA:14109]
  L-proline + NAD(+) = (S)-1-pyrroline-5-carboxylate + NADH + 2 H(+) [RHEA:14105]
